Organism: Panicum virgatum
Source: PlantRegMap (part 12 of 14)

Genes with the motif in their promoter, continued:
Pavir.8KG075200, Pavir.5NG534600, Pavir.7NG190900, Pavir.2NG576000, Pavir.2KG571700, Pavir.1KG072500, Pavir.5KG500600, Pavir.9NG603500, Pavir.6KG382700, Pavir.1NG424700, Pavir.1KG536800, Pavir.5KG215300, Pavir.9KG214900, Pavir.1KG432500, Pavir.7NG190700, Pavir.2KG073500, Pavir.6KG324500, Pavir.4KG140400, Pavir.8KG094200, Pavir.7NG414800, Pavir.2NG262000, Pavir.6NG026000, Pavir.2NG520100, Pavir.J087800, Pavir.1KG496700,
Pavir.4NG249900, Pavir.2NG540400, Pavir.J051200, Pavir.7KG326900, Pavir.2NG643500, Pavir.7KG376400, Pavir.9NG816100, Pavir.1KG110100, Pavir.7KG188500, Pavir.9NG066800, Pavir.2NG118500, Pavir.2KG195300, Pavir.6KG005900, Pavir.6KG104000, Pavir.7KG062300, Pavir.9KG289700, Pavir.6NG316100, Pavir.8NG346100, Pavir.7NG387300, Pavir.1KG276600, Pavir.7KG240700, Pavir.J081400, Pavir.9NG034500, Pavir.5KG260800, Pavir.5KG359500,
Pavir.3KG413800, Pavir.9KG655400, Pavir.9KG320700, Pavir.1NG436900, Pavir.6NG252200, Pavir.3NG276100, Pavir.7KG048200, Pavir.3KG364000, Pavir.5NG582100, Pavir.2KG498500, Pavir.2KG121200, Pavir.6KG063900, Pavir.3KG116500, Pavir.9NG586300, Pavir.1NG177300, Pavir.9KG187600, Pavir.9NG585000, Pavir.4KG035400, Pavir.4KG186800, Pavir.2NG122500, Pavir.2KG200400, Pavir.J011300, Pavir.3KG160100, Pavir.1NG185800, Pavir.5KG067800,
Pavir.5NG642600, Pavir.J396900, Pavir.3KG121700, Pavir.9NG013600, Pavir.J579500, Pavir.8KG236300, Pavir.9NG672200, Pavir.9NG489100, Pavir.J724300, Pavir.5KG691900, Pavir.4NG101600, Pavir.9KG020800, Pavir.8KG061500, Pavir.8NG339000, Pavir.9NG440400, Pavir.9NG540300, Pavir.9KG371300, Pavir.2KG068500, Pavir.9NG518600, Pavir.9NG091500, Pavir.9KG488900, Pavir.2KG298200, Pavir.6KG361900, Pavir.5KG418400, Pavir.J228200,
Pavir.1NG030600, Pavir.6NG177800, Pavir.8NG300500, Pavir.7KG295900, Pavir.5NG516800, Pavir.2KG281800, Pavir.7KG240600, Pavir.9KG589800, Pavir.3NG008600, Pavir.9KG318000, Pavir.7KG261300, Pavir.4NG158700, Pavir.7KG049900, Pavir.6KG051600, Pavir.5KG126100, Pavir.5KG170200, Pavir.2KG092200, Pavir.5NG153700, Pavir.3KG448700, Pavir.4KG350100, Pavir.3KG340400, Pavir.7KG131100, Pavir.1NG393800, Pavir.3NG141700, Pavir.5KG348500,
Pavir.8KG317800, Pavir.6KG240000, Pavir.3NG325200, Pavir.2NG622200, Pavir.2KG429300, Pavir.3KG045000, Pavir.9KG432400, Pavir.2KG508300, Pavir.5NG467200, Pavir.2NG258800, Pavir.9KG126900, Pavir.6KG084000, Pavir.9NG588400, Pavir.3KG099200, Pavir.3KG073800, Pavir.1KG302200, Pavir.9NG599800, Pavir.2KG206600, Pavir.6NG205700, Pavir.1NG518300, Pavir.5KG347300, Pavir.9KG055700, Pavir.4KG358100, Pavir.6NG303400, Pavir.2KG096900,
Pavir.9NG411000, Pavir.4KG215500, Pavir.9NG084700, Pavir.9KG537500, Pavir.2KG000900, Pavir.8KG167700, Pavir.2KG496000, Pavir.4NG270200, Pavir.7NG397900, Pavir.3KG573700, Pavir.4NG204500, Pavir.5NG115000, Pavir.9NG736900, Pavir.4KG074200, Pavir.9NG243600, Pavir.9KG175000, Pavir.6NG347200, Pavir.1KG040700, Pavir.4NG257700, Pavir.6NG302000, Pavir.9NG085600, Pavir.9KG226200, Pavir.5NG025700, Pavir.4KG389500, Pavir.J315100,
Pavir.9KG453300, Pavir.8KG362200, Pavir.9KG532200, Pavir.9KG517000, Pavir.9NG505000, Pavir.6KG300700, Pavir.1KG131100, Pavir.4KG182200, Pavir.3KG278400, Pavir.5NG409000, Pavir.7NG330300, Pavir.3KG259700, Pavir.9KG359600, Pavir.9KG016000, Pavir.6KG087800, Pavir.9NG695600, Pavir.2KG034400, Pavir.5NG220400, Pavir.2KG069100, Pavir.6KG182700, Pavir.9NG331600, Pavir.5KG358800, Pavir.2KG216000, Pavir.3KG512700, Pavir.6NG363000,
Pavir.6NG308900, Pavir.9NG088800, Pavir.1KG333800, Pavir.2NG533500, Pavir.4KG384800, Pavir.2KG064000, Pavir.5KG283900, Pavir.9NG167800, Pavir.1KG335700, Pavir.9NG050300, Pavir.3KG316600, Pavir.5NG129200, Pavir.5NG132200, Pavir.6NG196700, Pavir.3KG279500, Pavir.3KG232200, Pavir.7NG364400, Pavir.5KG424500, Pavir.6NG087300, Pavir.1KG546500, Pavir.5NG069000, Pavir.4NG021400, Pavir.3KG199100, Pavir.5KG041900, Pavir.2NG166400,
Pavir.2KG370100, Pavir.1NG089300, Pavir.2NG457400, Pavir.4NG213500, Pavir.7KG229300, Pavir.2NG486000, Pavir.6KG051000, Pavir.3KG574300, Pavir.5NG316000, Pavir.9NG634100, Pavir.1KG190000, Pavir.9KG577300, Pavir.9NG779700, Pavir.1KG519700, Pavir.1NG156500, Pavir.5NG645100, Pavir.2KG338000, Pavir.7NG361300, Pavir.2NG239000, Pavir.8NG142600, Pavir.2NG648300, Pavir.J541600, Pavir.1NG424000, Pavir.9KG586200, Pavir.7NG121000,
Pavir.J291700, Pavir.3KG021100, Pavir.5KG543400, Pavir.9KG629500, Pavir.7NG323800, Pavir.2KG127100, Pavir.6KG010800, Pavir.1NG370700, Pavir.J170000, Pavir.1KG303600, Pavir.6NG033400, Pavir.5KG771100, Pavir.5KG525700, Pavir.3NG279600, Pavir.5KG454300, Pavir.2NG415300, Pavir.3NG277500, Pavir.9NG306400, Pavir.7NG028400, Pavir.5KG059700, Pavir.2KG539800, Pavir.9NG343000, Pavir.2NG125300, Pavir.8KG108100, Pavir.9KG591500,
Pavir.2NG311600, Pavir.7KG340900, Pavir.6NG082600, Pavir.9NG561900, Pavir.6KG253700, Pavir.5KG541500, Pavir.6NG214000, Pavir.J685400, Pavir.J434500, Pavir.2NG420800, Pavir.9KG442100, Pavir.7KG220900, Pavir.5NG202800, Pavir.2KG352200, Pavir.6KG228100, Pavir.1NG051200, Pavir.2NG543800, Pavir.9NG473200, Pavir.6KG331500, Pavir.9KG272200, Pavir.6KG392800, Pavir.9NG787700, Pavir.3KG259300, Pavir.7KG111300, Pavir.7KG227700,
Pavir.5NG228400, Pavir.9NG092000, Pavir.1NG303300, Pavir.8KG084800, Pavir.2KG082500, Pavir.4KG181000, Pavir.9NG785700, Pavir.5KG680300, Pavir.9KG302500, Pavir.J507300, Pavir.1KG414900, Pavir.8NG251700, Pavir.4NG139500, Pavir.1KG024300, Pavir.2KG483000, Pavir.5KG716500, Pavir.4KG029500, Pavir.4KG092300, Pavir.2NG455600, Pavir.2NG011100, Pavir.6KG364900, Pavir.8NG061100, Pavir.9KG448100, Pavir.7NG145700, Pavir.5NG128200,
Pavir.9KG282400, Pavir.J111300, Pavir.4NG333700, Pavir.2NG123600, Pavir.J745700, Pavir.7NG220000, Pavir.2KG190000, Pavir.5KG058800, Pavir.6KG240200, Pavir.5KG007400, Pavir.3KG421400, Pavir.8KG073100, Pavir.5KG386800, Pavir.3KG294600, Pavir.1KG269300, Pavir.2NG591300, Pavir.3KG566400, Pavir.3KG400900, Pavir.5NG264400, Pavir.2KG304400, Pavir.1NG216600, Pavir.8KG208700, Pavir.2KG409000, Pavir.9NG605600, Pavir.7KG429200,
Pavir.5KG458300, Pavir.9NG439600, Pavir.J424400, Pavir.5NG340400, Pavir.2NG198500, Pavir.5NG497300, Pavir.2KG082100, Pavir.6NG202500, Pavir.5KG205700, Pavir.2NG151700, Pavir.9NG596700, Pavir.6NG038200, Pavir.4NG281500, Pavir.6KG246600, Pavir.2KG065800, Pavir.8KG124700, Pavir.6KG168900, Pavir.1KG029700, Pavir.1KG396400, Pavir.2NG183900, Pavir.2NG620800, Pavir.9NG156300, Pavir.5KG609000, Pavir.3KG291900, Pavir.6NG250700,
Pavir.1KG306500, Pavir.1NG278300, Pavir.8NG006200, Pavir.6NG328700, Pavir.4KG102900, Pavir.1NG234100, Pavir.7NG382500, Pavir.J267400, Pavir.3NG162300, Pavir.9KG398900, Pavir.J029400, Pavir.5NG167400, Pavir.4KG180100, Pavir.9NG565300, Pavir.J277500, Pavir.J414700, Pavir.6KG278400, Pavir.8KG158000, Pavir.3KG392800, Pavir.9NG145700, Pavir.9NG807000, Pavir.2NG068700, Pavir.1KG050300, Pavir.6KG013300, Pavir.8KG268000,
Pavir.5NG276700, Pavir.J597000, Pavir.2NG112700, Pavir.8KG059200, Pavir.2KG484300, Pavir.4NG320800, Pavir.7KG427300, Pavir.6NG309900, Pavir.7NG250900, Pavir.1KG043700, Pavir.7KG420600, Pavir.1KG379500, Pavir.9NG445600, Pavir.9NG691800, Pavir.4NG211000, Pavir.7NG177300, Pavir.5NG237200, Pavir.9NG562900, Pavir.J035200, Pavir.5NG220000, Pavir.4KG232400, Pavir.6NG221600, Pavir.J492100, Pavir.5NG456700, Pavir.2KG578000,
Pavir.9NG823400, Pavir.9KG228800, Pavir.9NG653900, Pavir.5KG247100, Pavir.2NG353800, Pavir.3KG065100, Pavir.1NG220300, Pavir.5KG154400, Pavir.1KG380100, Pavir.7KG370600, Pavir.1NG079500, Pavir.J533000, Pavir.3KG047500, Pavir.3KG453900, Pavir.5NG637500, Pavir.1NG541700, Pavir.9NG203300, Pavir.2KG033200, Pavir.7KG377600, Pavir.8KG051400, Pavir.7KG046300, Pavir.5KG448800, Pavir.5KG652000, Pavir.6KG059100, Pavir.6NG190100,
Pavir.J249400, Pavir.2NG571400, Pavir.5NG404900, Pavir.6NG338400, Pavir.6NG018500, Pavir.9KG198500, Pavir.8KG092000, Pavir.6NG267200, Pavir.7KG155200, Pavir.5NG101200, Pavir.5KG406700, Pavir.3NG195500, Pavir.5NG374500, Pavir.9KG147400, Pavir.4NG205900, Pavir.9KG372000, Pavir.2KG154900, Pavir.1NG108400, Pavir.4KG232000, Pavir.6KG129400, Pavir.1NG180000, Pavir.J398300, Pavir.J014000, Pavir.2KG566400, Pavir.9KG401400,
Pavir.5NG571600, Pavir.6NG346100, Pavir.2KG150400, Pavir.5NG578400, Pavir.8NG338000, Pavir.5NG439800, Pavir.1NG497500, Pavir.9NG209800, Pavir.5KG558300, Pavir.9KG076000, Pavir.J092500, Pavir.J016000, Pavir.2NG429200, Pavir.9NG133800, Pavir.6KG411900, Pavir.1KG218600, Pavir.J637800, Pavir.2NG040400, Pavir.5KG267600, Pavir.8KG194700, Pavir.3NG287500, Pavir.1KG237300, Pavir.7NG438600, Pavir.9NG669200, Pavir.2KG477100,
Pavir.9NG014500, Pavir.3KG007300, Pavir.9KG064400, Pavir.J008700, Pavir.5KG049300, Pavir.5NG389600, Pavir.3NG022700, Pavir.2NG191900, Pavir.5NG409200, Pavir.3KG116800, Pavir.3NG102200, Pavir.7NG308900, Pavir.6KG337500, Pavir.J666900, Pavir.8KG351000, Pavir.1KG083700, Pavir.J577100, Pavir.7NG413700, Pavir.6KG186600, Pavir.J254500, Pavir.2KG234700, Pavir.5KG181400, Pavir.7NG427200, Pavir.1NG064500, Pavir.5NG383100,
Pavir.5NG584400, Pavir.2KG247600, Pavir.9NG419500, Pavir.7KG420200, Pavir.9KG109200, Pavir.9NG568000, Pavir.4KG282500, Pavir.1NG166400, Pavir.J183200, Pavir.9KG222100, Pavir.1NG062200, Pavir.1KG115000, Pavir.3KG511200, Pavir.1KG447900, Pavir.3NG098100, Pavir.9NG199600, Pavir.8NG025800, Pavir.2NG130300, Pavir.3KG524000, Pavir.J660700, Pavir.5KG181500, Pavir.J782300, Pavir.9KG147800, Pavir.3KG575200, Pavir.J384700,
Pavir.5KG266800, Pavir.J209900, Pavir.5KG065600, Pavir.3NG311800, Pavir.4KG094700, Pavir.3NG155900, Pavir.J026800, Pavir.8NG113300, Pavir.8KG156200, Pavir.6KG370400, Pavir.3KG012900, Pavir.5NG291200, Pavir.1NG475100, Pavir.1NG525200, Pavir.2KG026400, Pavir.2NG438200, Pavir.9NG264500, Pavir.1KG510200, Pavir.8NG044500, Pavir.J287800, Pavir.8NG152400, Pavir.5NG618400, Pavir.1NG426400, Pavir.9NG162500, Pavir.9KG011500,
Pavir.J044700, Pavir.5KG593800, Pavir.6NG121800, Pavir.7KG218100, Pavir.1NG298900, Pavir.9KG016200, Pavir.3NG288300, Pavir.4KG357900, Pavir.1KG402800, Pavir.4KG372900, Pavir.3NG324900, Pavir.9NG850600, Pavir.J487800, Pavir.1NG343800, Pavir.7NG201100, Pavir.9NG664600, Pavir.4NG210900, Pavir.2NG324800, Pavir.2NG187400, Pavir.5NG382000, Pavir.1KG466200, Pavir.2KG215400, Pavir.1NG489500, Pavir.3NG009600, Pavir.J503700,
Pavir.9KG644300, Pavir.8KG113100, Pavir.J772800, Pavir.5NG364900, Pavir.1NG194000, Pavir.9NG827500, Pavir.9NG236800, Pavir.1KG479400, Pavir.5NG307500, Pavir.8NG144700, Pavir.3NG145000, Pavir.4KG244500, Pavir.3KG157800, Pavir.9KG530200, Pavir.8KG229600, Pavir.7NG332400, Pavir.9KG488100, Pavir.5NG435600, Pavir.5KG658800, Pavir.6KG212100, Pavir.2KG263300, Pavir.6KG360800, Pavir.9KG010500, Pavir.7NG124600, Pavir.J493200,
Pavir.1KG166800, Pavir.1KG257900, Pavir.1KG175200, Pavir.6NG088700, Pavir.3NG185500, Pavir.9KG396800, Pavir.8KG078600, Pavir.2KG498700, Pavir.4NG016800, Pavir.7NG423700, Pavir.9KG203400, Pavir.6KG362000, Pavir.1KG494700, Pavir.9NG196000, Pavir.2NG103100, Pavir.1KG170600, Pavir.9NG784900, Pavir.9KG262400, Pavir.8KG133500, Pavir.5NG289500, Pavir.9KG471000, Pavir.2NG389000, Pavir.6KG110000, Pavir.8KG329900, Pavir.J280000,
Pavir.8KG319500, Pavir.1NG313600, Pavir.3KG428400, Pavir.5NG057000, Pavir.J024200, Pavir.5KG433600, Pavir.5KG215800, Pavir.8KG074800, Pavir.5NG107000, Pavir.2NG130500, Pavir.J220300, Pavir.9KG547700, Pavir.9NG635400, Pavir.1NG056600, Pavir.9KG551700, Pavir.5KG104200, Pavir.4NG099300, Pavir.5NG307300, Pavir.3KG401800, Pavir.2KG130100, Pavir.5NG649100, Pavir.4NG076600, Pavir.J757800, Pavir.3KG379100, Pavir.8NG308700,
Pavir.1NG315400, Pavir.4KG175200, Pavir.5KG127100, Pavir.7NG042000, Pavir.5NG558100, Pavir.6NG265400, Pavir.6KG198900, Pavir.3KG329700, Pavir.5NG604300, Pavir.4KG112000, Pavir.5KG175800, Pavir.6NG148200, Pavir.1NG439700, Pavir.7NG073600, Pavir.4NG153500, Pavir.3NG070100, Pavir.4NG210100, Pavir.5NG123400, Pavir.8NG128500, Pavir.5KG034600, Pavir.9KG156300, Pavir.9KG511800, Pavir.1NG014300, Pavir.2NG451500, Pavir.4KG042500,
Pavir.5NG305400, Pavir.3NG176100, Pavir.4NG138700, Pavir.2NG436100, Pavir.8NG032800, Pavir.1NG337100, Pavir.2NG113600, Pavir.5KG554700, Pavir.J236800, Pavir.9KG272700, Pavir.1NG534400, Pavir.9NG236100, Pavir.3KG038800, Pavir.J574000, Pavir.1NG044700, Pavir.3KG537400, Pavir.4NG293700, Pavir.J406100, Pavir.1KG007200, Pavir.9KG551300, Pavir.J107600, Pavir.2KG438400, Pavir.6KG143600, Pavir.9KG415800, Pavir.4NG066900,
Pavir.J097300, Pavir.J746500, Pavir.J742400, Pavir.9KG631700, Pavir.9KG484100, Pavir.9KG291300, Pavir.9NG333400, Pavir.5KG434600, Pavir.4NG270800, Pavir.J225000, Pavir.2NG340000, Pavir.9NG517700, Pavir.J382400, Pavir.4NG279700, Pavir.5KG090800, Pavir.5NG456000, Pavir.1KG529500, Pavir.5NG044800, Pavir.2NG054900, Pavir.6KG042400, Pavir.5KG105000, Pavir.9KG335100, Pavir.J370900, Pavir.1KG171800, Pavir.2NG019300,
Pavir.8NG136000, Pavir.3NG059700, Pavir.5KG446200, Pavir.2NG626500, Pavir.2NG175000, Pavir.6NG180600, Pavir.3NG219800, Pavir.J478300, Pavir.4NG274800, Pavir.9KG009400, Pavir.1KG295500, Pavir.J380800, Pavir.5NG406000, Pavir.6KG075800, Pavir.9NG028100, Pavir.5KG684200, Pavir.5NG616800, Pavir.4KG002300, Pavir.9NG720600, Pavir.8NG140900, Pavir.5KG364200, Pavir.5NG205800, Pavir.J167800, Pavir.J249900, Pavir.2KG186000,
Pavir.1NG262400, Pavir.1KG318400, Pavir.6NG055300, Pavir.9NG473600, Pavir.1NG483800, Pavir.1NG307100, Pavir.6KG075000, Pavir.7KG124300, Pavir.4NG137400, Pavir.9KG646900, Pavir.1NG189100, Pavir.5KG235700, Pavir.J355400, Pavir.6KG058400, Pavir.9NG299200, Pavir.5NG122700, Pavir.7NG141800, Pavir.8NG339700, Pavir.7KG094900, Pavir.3KG150600, Pavir.4KG070600, Pavir.3KG480100, Pavir.3KG555700, Pavir.2KG229800, Pavir.7KG197100,
Pavir.2NG128900, Pavir.4NG032100, Pavir.5KG483300, Pavir.J320400, Pavir.7NG192800, Pavir.4NG288600, Pavir.9NG103500, Pavir.5KG711200, Pavir.5NG271100, Pavir.6KG415800, Pavir.8KG146100, Pavir.J193000, Pavir.3NG228100, Pavir.6KG337700, Pavir.3KG214900, Pavir.5KG162700, Pavir.2NG099500, Pavir.2NG011200, Pavir.8NG272200, Pavir.5KG585400, Pavir.4NG197500, Pavir.1NG239800, Pavir.9NG073700, Pavir.J763700, Pavir.5KG589000,
Pavir.3NG073300, Pavir.6NG217800, Pavir.4NG170900, Pavir.3NG019000, Pavir.1KG176900, Pavir.8NG215600, Pavir.2KG260800, Pavir.2KG171900, Pavir.9NG395100, Pavir.9KG094100, Pavir.7NG211300, Pavir.7NG351000, Pavir.5KG472500, Pavir.1KG077100, Pavir.4NG166700, Pavir.1KG002500, Pavir.5KG411900, Pavir.7NG440500, Pavir.7NG225800, Pavir.1NG352600, Pavir.2NG096300, Pavir.2NG491700, Pavir.9NG056600, Pavir.5KG250300, Pavir.2NG233700,
Pavir.6NG097100, Pavir.1NG345900, Pavir.1NG542600, Pavir.4KG286300, Pavir.6KG163100, Pavir.5KG352600, Pavir.8KG132800, Pavir.7KG068700, Pavir.2KG515900, Pavir.1NG405300, Pavir.3KG331300, Pavir.2KG423600, Pavir.9KG499100, Pavir.3KG460600, Pavir.9KG220300, Pavir.1NG190900, Pavir.7KG281700, Pavir.J088200, Pavir.5KG069300, Pavir.4NG016900, Pavir.4KG156100, Pavir.2KG099100, Pavir.1KG247000, Pavir.8KG320000, Pavir.2NG598600,
Pavir.2KG020400, Pavir.9NG468000, Pavir.7NG291400, Pavir.6NG275400, Pavir.1NG524900, Pavir.9KG450100, Pavir.6NG257500, Pavir.5KG054100, Pavir.7NG447900, Pavir.1KG324500, Pavir.1NG254000, Pavir.9KG505400, Pavir.9NG828900, Pavir.2NG188600, Pavir.J439200, Pavir.6KG229300, Pavir.4NG249100, Pavir.1KG047900, Pavir.5KG356800, Pavir.1NG355200, Pavir.2KG312300, Pavir.7KG319900, Pavir.4KG118800, Pavir.9NG133200, Pavir.5KG427300,
Pavir.5KG056100, Pavir.2KG297000, Pavir.4KG214600, Pavir.1KG472200, Pavir.5NG498700, Pavir.1KG435000, Pavir.8KG395300, Pavir.4KG161100, Pavir.1KG217800, Pavir.J062700, Pavir.7KG360100, Pavir.1KG070300, Pavir.2NG045200, Pavir.2KG238000, Pavir.J485900, Pavir.9NG597700, Pavir.4KG040900, Pavir.1NG500200, Pavir.7NG176600, Pavir.7NG196100, Pavir.J763200, Pavir.7KG228600, Pavir.3KG026500, Pavir.1KG276300, Pavir.3KG217300,
Pavir.5NG018800, Pavir.1KG252100, Pavir.5KG043900, Pavir.2NG548200, Pavir.7NG136800, Pavir.4KG300300, Pavir.9KG342200, Pavir.2KG554600, Pavir.1KG271600, Pavir.6NG354600, Pavir.1NG504600, Pavir.1NG009600, Pavir.5NG618300, Pavir.J485700, Pavir.7NG192500, Pavir.6KG383100, Pavir.4KG169300, Pavir.2NG044600, Pavir.8KG050600, Pavir.5NG024500, Pavir.4KG089900, Pavir.2KG125800, Pavir.7NG262800, Pavir.5NG630700, Pavir.1NG082500,
Pavir.1KG176100, Pavir.J459700, Pavir.9KG087100, Pavir.9KG043000, Pavir.2NG482300, Pavir.5KG490600, Pavir.1KG034100, Pavir.8NG277400, Pavir.2NG349800, Pavir.7NG320300, Pavir.8NG207000, Pavir.9NG805100, Pavir.6KG248300, Pavir.5KG502400, Pavir.9NG527300, Pavir.J019300, Pavir.2KG575200, Pavir.5NG480400, Pavir.5NG564500, Pavir.8KG141100, Pavir.7KG368900, Pavir.9NG219000, Pavir.9NG327300, Pavir.5NG385900, Pavir.6KG138500,
Pavir.5NG101600, Pavir.4KG216800, Pavir.2KG491700, Pavir.3KG550600, Pavir.J404800, Pavir.9KG588400, Pavir.6NG116900, Pavir.2NG235300, Pavir.7NG056400, Pavir.4KG390200, Pavir.5KG728500, Pavir.9KG385200, Pavir.6KG280400, Pavir.1NG177900, Pavir.9KG302700, Pavir.4KG138100, Pavir.2KG078000, Pavir.5NG383000, Pavir.2KG408500, Pavir.J766100, Pavir.7NG278500, Pavir.1NG384900, Pavir.5NG057600, Pavir.3KG525300, Pavir.2KG490500,
Pavir.8KG226700, Pavir.4KG199500, Pavir.J451200, Pavir.2KG321500, Pavir.9NG828000, Pavir.6NG163900, Pavir.3KG213600, Pavir.1NG195800, Pavir.7KG062400, Pavir.5NG301900, Pavir.9NG159300, Pavir.9NG735300, Pavir.3NG023200, Pavir.6NG070500, Pavir.2KG546300, Pavir.7NG348500, Pavir.5NG282100, Pavir.5KG312000, Pavir.6NG342100, Pavir.6KG301500, Pavir.2NG597600, Pavir.1KG140300, Pavir.9NG758000, Pavir.3KG293200, Pavir.5NG173200,
Pavir.8NG247400, Pavir.4KG034300, Pavir.6KG166500, Pavir.9NG122100, Pavir.9NG452100, Pavir.6KG022100, Pavir.9KG026700, Pavir.3NG326700, Pavir.7KG321200, Pavir.9KG531600, Pavir.2KG066100, Pavir.1KG283200, Pavir.1KG423700, Pavir.6NG352100, Pavir.J133500, Pavir.5KG430900, Pavir.2NG255600, Pavir.3KG301400, Pavir.8KG038500, Pavir.6KG240700, Pavir.3KG116700, Pavir.9NG532400, Pavir.8KG134500, Pavir.9NG385500, Pavir.3NG176800,
Pavir.J278100, Pavir.9NG580800, Pavir.5KG506600, Pavir.4KG384600, Pavir.6KG355000, Pavir.9NG549800, Pavir.2KG491300, Pavir.1NG107100, Pavir.8KG341200, Pavir.J670300, Pavir.5KG666200, Pavir.3NG242500, Pavir.9KG426200, Pavir.9KG007900, Pavir.J143600, Pavir.1NG073000, Pavir.1NG545100, Pavir.3NG036000, Pavir.7NG285400, Pavir.1KG148100, Pavir.1KG309800, Pavir.3KG022700, Pavir.7NG017200, Pavir.2NG501800, Pavir.7NG030300,
Pavir.5KG438400, Pavir.7NG239800, Pavir.9NG708800, Pavir.1KG230700, Pavir.2NG375500, Pavir.2KG496400, Pavir.3NG209600, Pavir.3KG199400, Pavir.2KG136900, Pavir.7NG412500, Pavir.1KG480600, Pavir.5NG590300, Pavir.2KG317000, Pavir.9KG443700, Pavir.8KG010600, Pavir.3KG404000, Pavir.9KG585400, Pavir.5NG429800, Pavir.5KG018600, Pavir.7NG165200, Pavir.3KG077200, Pavir.8KG299500, Pavir.5NG220300, Pavir.9NG367200, Pavir.3KG572700,
Pavir.9NG309300, Pavir.5KG608400, Pavir.4KG217200, Pavir.7NG245500, Pavir.2NG074400, Pavir.9NG086800, Pavir.J720400, Pavir.3NG042100, Pavir.5NG189500, Pavir.1NG100800, Pavir.7KG257700, Pavir.9KG229300, Pavir.5KG437300, Pavir.1KG108400, Pavir.1KG205900, Pavir.9NG705400, Pavir.4NG023900, Pavir.3KG366000, Pavir.9NG341500, Pavir.6KG417800, Pavir.9KG151400, Pavir.5NG443700, Pavir.6NG367200, Pavir.4NG146000, Pavir.8KG251300,
Pavir.7NG025100, Pavir.2KG318100, Pavir.1KG171100, Pavir.5NG056000, Pavir.6KG006900, Pavir.5KG618600, Pavir.7KG088600, Pavir.5KG161000, Pavir.6NG224100, Pavir.2NG528300, Pavir.2KG329800, Pavir.1NG195700, Pavir.3NG108700, Pavir.8KG209400, Pavir.2KG076800, Pavir.4NG336500, Pavir.8NG277800, Pavir.3KG084200, Pavir.9NG717700, Pavir.1KG102300, Pavir.J251800, Pavir.5NG375100, Pavir.9NG263300, Pavir.6NG287400, Pavir.6KG175200,
Pavir.5KG537900, Pavir.1KG307600, Pavir.7NG231400, Pavir.2NG325600, Pavir.J470200, Pavir.7KG157400, Pavir.J622900, Pavir.J603700, Pavir.J615600, Pavir.3KG237900, Pavir.8KG232000, Pavir.7KG113400, Pavir.J134200, Pavir.9NG682900, Pavir.1NG420000, Pavir.3KG034700, Pavir.5KG575900, Pavir.1KG361900, Pavir.2KG170300, Pavir.5NG046000, Pavir.2NG477100, Pavir.5NG316500, Pavir.1KG295700, Pavir.6NG322800, Pavir.9NG303700,
Pavir.7KG176500, Pavir.7NG263000, Pavir.1NG259100, Pavir.7KG038300, Pavir.4KG031500, Pavir.6NG074400, Pavir.1KG365500, Pavir.4KG017800, Pavir.1KG131700, Pavir.9KG140300, Pavir.4NG137700, Pavir.1KG331600, Pavir.5NG283300, Pavir.6KG132100, Pavir.4KG026100, Pavir.8KG364300, Pavir.1KG351800, Pavir.5NG307100, Pavir.7NG130100, Pavir.5KG390900, Pavir.6KG252500, Pavir.5NG527400, Pavir.4KG374000, Pavir.4NG240600, Pavir.1NG245400,
Pavir.1NG492700, Pavir.2KG079000, Pavir.5KG055400, Pavir.9NG053600, Pavir.3KG111100, Pavir.5NG417700, Pavir.4KG246400, Pavir.2KG229400, Pavir.9KG515800, Pavir.7NG212300, Pavir.5NG087900, Pavir.9NG593100, Pavir.J568700, Pavir.6NG104500, Pavir.9KG199400, Pavir.2NG256000, Pavir.5KG454700, Pavir.5KG135400, Pavir.4KG025100, Pavir.9NG512500, Pavir.8KG225800, Pavir.4KG080200, Pavir.3NG241500, Pavir.7KG297200, Pavir.9NG506500,
Pavir.5NG151600, Pavir.1KG259400, Pavir.7KG317100, Pavir.7NG170900, Pavir.5NG051200, Pavir.1NG326800, Pavir.9KG456500, Pavir.2NG146500, Pavir.7NG227400, Pavir.5KG524200, Pavir.9KG337300, Pavir.9NG380300, Pavir.9KG591000, Pavir.J205000, Pavir.9NG593700, Pavir.2KG589600, Pavir.7KG369100, Pavir.3KG473400, Pavir.3KG403800, Pavir.4KG410300, Pavir.1KG160000, Pavir.9KG095100, Pavir.4KG205600, Pavir.9KG031500, Pavir.1KG526700,
Pavir.5KG168600, Pavir.4NG076800, Pavir.1NG135600, Pavir.1NG304200, Pavir.5KG047300, Pavir.5NG458200, Pavir.3KG209000, Pavir.4KG314400, Pavir.8KG312900, Pavir.9KG149500, Pavir.9KG388000, Pavir.9KG291100, Pavir.3NG252500, Pavir.9NG637600, Pavir.1KG416800, Pavir.J729700, Pavir.7NG206400, Pavir.7NG199400, Pavir.6KG116300, Pavir.5KG627300, Pavir.9NG349300, Pavir.6KG083600, Pavir.5KG005400, Pavir.2KG584200, Pavir.8NG259900,
Pavir.6NG300900, Pavir.5NG485000, Pavir.2NG094200, Pavir.5KG456800, Pavir.5KG202300, Pavir.1KG498200, Pavir.6NG249800, Pavir.7KG129800, Pavir.1NG198900, Pavir.7NG054600, Pavir.7KG036200, Pavir.6KG014600, Pavir.1NG130000, Pavir.8NG160600, Pavir.9NG324100, Pavir.7NG226100, Pavir.7KG359600, Pavir.1KG468000, Pavir.3NG215700, Pavir.1KG004000, Pavir.9NG289800, Pavir.8NG187700, Pavir.J125300, Pavir.8KG247800, Pavir.3NG004000,
Pavir.9NG672800, Pavir.3NG257300, Pavir.1NG309900, Pavir.3KG327500, Pavir.8NG239800, Pavir.5KG346700, Pavir.2KG227600, Pavir.5KG601500, Pavir.9KG061100, Pavir.1KG142900, Pavir.6KG280100, Pavir.9NG714400, Pavir.2KG578600, Pavir.2NG324400, Pavir.9NG205900, Pavir.J346900, Pavir.2NG395900, Pavir.1KG308500, Pavir.J666000, Pavir.4NG329500, Pavir.2KG478300, Pavir.1KG522400, Pavir.6KG300400, Pavir.8KG172500, Pavir.J007700,
Pavir.1NG506300, Pavir.3KG178900, Pavir.7KG272200, Pavir.5KG505600, Pavir.9KG414800, Pavir.6NG066300, Pavir.2NG356600, Pavir.2KG114300, Pavir.9NG088900, Pavir.1KG416900, Pavir.7NG309400, Pavir.5NG421000, Pavir.J752700, Pavir.9KG599700, Pavir.5KG463400, Pavir.5KG421400, Pavir.9KG234000, Pavir.7NG060200, Pavir.1NG428700, Pavir.9NG071800, Pavir.3NG123500, Pavir.8KG197800, Pavir.6NG158500, Pavir.5KG701900, Pavir.3KG507400,
Pavir.5NG135700, Pavir.9KG573400, Pavir.6KG034300, Pavir.3KG245400, Pavir.J533400, Pavir.9KG558800, Pavir.7NG321200, Pavir.9NG030700, Pavir.9KG358300, Pavir.6NG240000, Pavir.9NG367800, Pavir.2NG627700, Pavir.4KG092700, Pavir.5NG143000, Pavir.3KG174800, Pavir.8NG017700, Pavir.2NG592000, Pavir.5KG353200, Pavir.8KG108700, Pavir.3KG239800, Pavir.9NG566500, Pavir.2KG524400, Pavir.3KG436400, Pavir.1NG451600, Pavir.5NG393000,
Pavir.9KG466700, Pavir.7KG380300, Pavir.4KG276300, Pavir.2KG408100, Pavir.1NG065900, Pavir.2NG070500, Pavir.6NG355500, Pavir.1NG288900, Pavir.7KG083700, Pavir.1KG417600, Pavir.3KG281100, Pavir.4KG235000, Pavir.4NG262500, Pavir.3KG117700, Pavir.2NG306900, Pavir.5NG256300, Pavir.4KG329700, Pavir.1NG344300, Pavir.3KG283600, Pavir.5KG540400, Pavir.J495800, Pavir.9KG616600, Pavir.4NG060400, Pavir.8KG110200, Pavir.3NG097600,
Pavir.1KG019400, Pavir.8KG397800, Pavir.2NG286600, Pavir.1KG191000, Pavir.J720600, Pavir.8KG289700, Pavir.9NG498300, Pavir.1NG530200, Pavir.5NG267300, Pavir.1NG175200, Pavir.2NG201500, Pavir.7KG158600, Pavir.7NG258400, Pavir.5KG779900, Pavir.6KG394200, Pavir.1KG318200, Pavir.9NG356400, Pavir.3KG472400, Pavir.1NG378900, Pavir.5KG627700, Pavir.9KG505800, Pavir.5NG441800, Pavir.3KG179300, Pavir.1KG370500, Pavir.9KG214300,
Pavir.2KG211200, Pavir.5NG271700, Pavir.9KG580100, Pavir.2KG109900, Pavir.J626600, Pavir.2NG113900, Pavir.7KG386200, Pavir.9NG131300, Pavir.2KG445200, Pavir.9NG474300, Pavir.J660500, Pavir.8NG105900, Pavir.9NG474400, Pavir.2KG500300, Pavir.6KG019200, Pavir.3KG299200, Pavir.2NG512000, Pavir.7KG286700, Pavir.3KG406800, Pavir.9KG414700, Pavir.9KG452900, Pavir.2NG085500, Pavir.1NG238300, Pavir.9NG034200, Pavir.4KG128400,
Pavir.J714900, Pavir.7NG268000, Pavir.9KG077500, Pavir.2KG134000, Pavir.J559100, Pavir.6KG306000, Pavir.2NG567800, Pavir.7NG398600, Pavir.5NG466700, Pavir.1KG234100, Pavir.1KG418600, Pavir.J679300, Pavir.4NG078200, Pavir.7NG360000, Pavir.3NG006700, Pavir.9KG093800, Pavir.9NG183900, Pavir.3NG086500, Pavir.5NG184600, Pavir.J535500, Pavir.2NG588800, Pavir.5KG584000, Pavir.5KG124900, Pavir.2KG107800, Pavir.1KG290700,
Pavir.7KG286800, Pavir.4KG032600, Pavir.5KG674100, Pavir.J504500, Pavir.2NG416800, Pavir.5NG232400, Pavir.8KG321400, Pavir.3NG263300, Pavir.9KG341700, Pavir.9NG013400, Pavir.4KG277200, Pavir.7KG180400, Pavir.9NG753300, Pavir.6NG124200, Pavir.9NG254400, Pavir.5KG136500, Pavir.7NG055300, Pavir.5NG000600, Pavir.2KG388900, Pavir.J608800, Pavir.4NG291700, Pavir.1KG342900, Pavir.1KG467000, Pavir.J031100, Pavir.2NG540000

Regulon: Pavir.7NG431600 targets
